Methionine Metabolism in Labilibacter marinus Y11
Subsystem of EMBL GEMs Labilibacter marinus Y11, a genome-scale metabolic model of Labilibacter marinus Y11. It holds 15 reactions and 11 genes.
The model file names no subsystems; reactions are grouped by the subsystem or pathway that their identifiers have in BiGG, VMH, KEGG or MetaCyc, so a group may be only a fragment of its pathway.

- S-Adenosyl-L-homocysteine + H2O ⇌ Adenosine + L-Homocysteine in the cytosol. Adenosylhomocysteinase (EC 3.3.1.1), encoded by WP_066630092.1.
- 5-Methyltetrahydrofolate + L-Homocysteine → H+ + L-Methionine + 5,6,7,8-Tetrahydrofolate in the cytosol. Methionine synthase (EC 2.1.1.13), encoded by WP_066629966.1 or WP_066631609.1.
- ATP + H2O + L-Methionine → S-Adenosyl-L-methionine + Phosphate + Diphosphate in the cytosol. Methionine adenosyltransferase (EC 2.5.1.6), encoded by WP_066632166.1.
- Hydrogen peroxide + L-Methionine → H2O + L-Methionine Sulfoxide in the cytosol. Methionine oxidation (spontaneous), spontaneous (no gene).
- L-Methionine Sulfoxide + Reduced thioredoxin → H2O + L-Methionine + Oxidized thioredoxin in the cytosol. L-methionine-S-oxide reductase (EC 1.8.4.14), encoded by WP_066631881.1.
- Hydrogen peroxide + L-Methionine → H2O + L-methionine-R-sulfoxide in the cytosol. Methionine oxidation 2 (spontaneous), spontaneous (no gene).
- L-methionine-R-sulfoxide + Reduced thioredoxin → H2O + L-Methionine + Oxidized thioredoxin in the cytosol. L-methionine-R-sulfoxide reductase (EC 1.8.4.14), encoded by WP_083631195.1.
- 5-Methyltetrahydrofolate + L-Homocysteine → L-Methionine + 5,6,7,8-Tetrahydrofolate in the cytosol. METS (EC 2.1.1.13), encoded by WP_066629966.1.
- S-Adenosyl-L-homocysteine + H2O → Adenine + S-Ribosyl-L-homocysteine in the cytosol. S-adenosylhomocysteine nucleosidase (EC 3.2.2.9), encoded by WP_075590374.1.
- Acetyl-CoA + L-Homoserine ⇌ CoA + O Acetyl L homoserine in the cytosol. Homoserine O trans acetylase (EC 2.3.1.31), encoded by WP_066630184.1 or WP_066632391.1.
- Hydrogen sulfide + O Acetyl L homoserine → Acetate + H+ + L-Homocysteine in the cytosol. O acetylhomoserine  thiol  lyase (EC 2.5.1.49), encoded by WP_066629400.1 or WP_066630184.1.
- L-Homoserine + Succinyl-CoA → CoA + O-Succinyl-L-homoserine in the cytosol. Homoserine O-succinyltransferase (EC 2.3.1.46), encoded by WP_066632391.1.
- L-Cysteine + O-Succinyl-L-homoserine → L-Cystathionine + H+ + Succinate in the cytosol. O-succinylhomoserine lyase (L-cysteine) (EC 2.5.1.48), encoded by WP_066630184.1.
- L-Cystathionine + H2O → L-Homocysteine + Ammonium + Pyruvate in the cytosol. Cystathionine b-lyase (EC 4.4.1.8), encoded by WP_075590775.1.
- Hydrogen sulfide + O-Succinyl-L-homoserine → H+ + L-Homocysteine + Succinate in the cytosol. O-succinylhomoserine lyase (H2S) (EC 2.5.1.48), encoded by WP_066630184.1.